Organism: Corallococcus carmarthensis. Proteins placed by automatic annotation (unreviewed entries).

Sub-pathway: L-alanine and anthranilate from L-kynurenine
Step 1 of 1: kynureninase (EC 3.7.1.3). Genes: kynU (D7X32_03605, A0A3A8KHB5)
  3-hydroxy-L-kynurenine + H2O = 3-hydroxyanthranilate + L-alanine + H(+) [RHEA:25143]
  L-kynurenine + H2O = anthranilate + L-alanine + H(+) [RHEA:16813]

Pathway: L-kynurenine degradation (amino-acid degradation) in Corallococcus carmarthensis.
